One subsystem of Paraburkholderia_fungorum_MAG_03_testmultiplegenomes (TheMEMOLab/SalmonMicrobialGenomeAtlas_SMGA), a genome-scale metabolic model of Paraburkholderia fungorum: 7 reactions and 14 genes.
The model file names no subsystems; reactions are grouped by the subsystem or pathway that their identifiers have in BiGG, VMH, KEGG or MetaCyc, so a group may be only a fragment of its pathway.

reaction | equation | compartment | EC | gene rule | PMID
4 hydroxybenzoate NADPH oxygen oxidoreductase 3 hydroxylating | H+ + O2 + Nicotinamide adenine dinucleotide phosphate - reduced + 4-Hydroxybenzoate => H2O + Nicotinamide adenine dinucleotide phosphate + 34dhb | cytosol | 1.14.13.2, 1.14.13.33 | Paraburkholderia_fungorum_MAG_03__testmultiplegenomes.RAST.CDS.431 | -
Protocatechuate oxygen 3 4 oxidoreductase decyclizing | O2 + 34dhb => 2 H+ + 3cmuc | cytosol | 1.13.11.3 | Paraburkholderia_fungorum_MAG_03__testmultiplegenomes.RAST.CDS.6522 or Paraburkholderia_fungorum_MAG_03__testmultiplegenomes.RAST.CDS.6523 | -
2 Carboxy 2 5 dihydro 5 oxofuran 2 acetate lyase decyclizing | 2c25dho <=> H+ + 3cmuc | cytosol | 5.5.1.2 | Paraburkholderia_fungorum_MAG_03__testmultiplegenomes.RAST.CDS.3827 | -
S 3 Hydroxybutanoyl CoA NADP plus oxidoreductase | H+ + Nicotinamide adenine dinucleotide phosphate - reduced + Acetoacetyl-CoA => Nicotinamide adenine dinucleotide phosphate + (S)-3-Hydroxybutanoyl-CoA | cytosol | 1.1.1.157 | Paraburkholderia_fungorum_MAG_03__testmultiplegenomes.RAST.CDS.4217 | -
4 Carboxymuconolactone carboxy lyase | H+ + 2c25dho => CO2 + 5-Oxo-4,5-dihydrofuran-2-acetate | cytosol | 4.1.1.44 | Paraburkholderia_fungorum_MAG_03__testmultiplegenomes.RAST.CDS.5271 or Paraburkholderia_fungorum_MAG_03__testmultiplegenomes.RAST.CDS.4075 or Paraburkholderia_fungorum_MAG_03__testmultiplegenomes.RAST.CDS.991 or Paraburkholderia_fungorum_MAG_03__testmultiplegenomes.RAST.CDS.3829 | -
4 carboxymethylbut 3 en 4 olide enol lactonohydrolase | H2O + 5-Oxo-4,5-dihydrofuran-2-acetate => H+ + 3-Oxoadipate | cytosol | 3.1.1.24 | Paraburkholderia_fungorum_MAG_03__testmultiplegenomes.RAST.CDS.3828 | -
Succinyl CoA 3 oxoadipate CoA transferase | 5 H+ + Succinyl-CoA + 3-Oxoadipate <=> Succinate + 3-Oxoadipyl-CoA | cytosol | 2.8.3.6 | Paraburkholderia_fungorum_MAG_03__testmultiplegenomes.RAST.CDS.1338 or Paraburkholderia_fungorum_MAG_03__testmultiplegenomes.RAST.CDS.1337 or Paraburkholderia_fungorum_MAG_03__testmultiplegenomes.RAST.CDS.3825 or Paraburkholderia_fungorum_MAG_03__testmultiplegenomes.RAST.CDS.3826 | -

Genes: Paraburkholderia_fungorum_MAG_03__testmultiplegenomes.RAST.CDS.431, Paraburkholderia_fungorum_MAG_03__testmultiplegenomes.RAST.CDS.6522, Paraburkholderia_fungorum_MAG_03__testmultiplegenomes.RAST.CDS.6523, Paraburkholderia_fungorum_MAG_03__testmultiplegenomes.RAST.CDS.4217, Paraburkholderia_fungorum_MAG_03__testmultiplegenomes.RAST.CDS.1338, Paraburkholderia_fungorum_MAG_03__testmultiplegenomes.RAST.CDS.1337, Paraburkholderia_fungorum_MAG_03__testmultiplegenomes.RAST.CDS.3825, Paraburkholderia_fungorum_MAG_03__testmultiplegenomes.RAST.CDS.3826, Paraburkholderia_fungorum_MAG_03__testmultiplegenomes.RAST.CDS.3828, Paraburkholderia_fungorum_MAG_03__testmultiplegenomes.RAST.CDS.3827, Paraburkholderia_fungorum_MAG_03__testmultiplegenomes.RAST.CDS.5271, Paraburkholderia_fungorum_MAG_03__testmultiplegenomes.RAST.CDS.4075, Paraburkholderia_fungorum_MAG_03__testmultiplegenomes.RAST.CDS.991, Paraburkholderia_fungorum_MAG_03__testmultiplegenomes.RAST.CDS.3829

Subsystem: Benzoate degradation